Organism: Lawsonia intracellularis PHE/MN1-00. Proteins placed by automatic annotation (unreviewed entries).

Sub-pathway: L-proline from L-glutamate 5-semialdehyde
Step 1 of 1: pyrroline-5-carboxylate reductase (EC 1.5.1.2). Genes: proC (LI1120, Q1MPA3)
  L-proline + NAD(+) = (S)-1-pyrroline-5-carboxylate + NADH + 2 H(+) [RHEA:14105]
  L-proline + NADP(+) = (S)-1-pyrroline-5-carboxylate + NADPH + 2 H(+) [RHEA:14109]

Pathway: L-proline biosynthesis (amino-acid biosynthesis) in Lawsonia intracellularis PHE/MN1-00.
